# Arrhythmogenic right ventricular cardiomyopathy - Ochotona princeps (American pika)
KEGG pathway opi05412
Organism: Ochotona princeps (American pika) (Eukaryotes > Animals > Mammals > Lagomorpha)
The steps and any description are KEGG's general ones. This genome's genes are matched to them by orthology.
Class: Human Diseases > Cardiovascular disease

Arrhythmogenic right ventricular cardiomyopathy (ARVC) is an inherited heart muscle disease that may result in arrhythmia, heart failure, and sudden death. The hallmark pathological findings are progressive myocyte loss and fibrofatty replacement, with a predilection for the right ventricle. A number of genetic studies have identified mutations in various components of the cardiac desmosome that have important roles in the pathogenesis of ARVC. Disruption of desmosomal function by defective proteins might lead to death of myocytes under mechanical stress. The myocardial injury may be accompanied by inflammation. Since regeneration of cardiac myocytes is limited, repair by fibrofatty replacement occurs. Several studies have implicated that desmosome dysfunction results in the delocalization and nuclear translocation of plakoglobin. As a result, competition between plakoglobin and beta-catenin will lead to the inhibition of Wnt/beta-catenin signaling, resulting in a shift from a myocyte fate towards an adipocyte fate of cells. The ryanodine receptor plays a crucial part in electromechanical coupling by control of release of calcium from the sarcoplasmic reticulum into the cytosol. Therefore, defects in this receptor could result in an imbalance of calcium homeostasis that might trigger cell death.

[Interactions and regulation (reference wiring, genes placed by orthology)]
LAMA1/LAMA2 binds DAG1.
DAG1 binds DAG1.
SSPN binds the complex of SGCD + SGCG + SGCB + SGCA/SGCE.
The complex of SGCD + SGCG + SGCB + SGCA/SGCE binds DAG1.
CAV3 binds NOS1.
NOS1 binds the complex of SNTA1/SNTB1/SNTB2 + DTNA.
Calcium cation activates RYR2.
CDH2/105942393 [CDH2] binds CDH2/105942393 [CDH2].
CTNNB1 activates TCF7 group (TCF7, TCF7L1, TCF7L2, LEF1).
JUP activates TCF7 group.
DSC2 has lost its interaction with DSC2.
DSG2 has lost its interaction with DSG2.
DSC2 has lost its interaction with DSG2.
GJA1 binds GJA1.
DSG2 has lost its interaction with DSC2.

[Genes]
CTNNB1 (101528934): catenin beta-1 isoform X1 [K02105]
TCF7 (101526730): transcription factor 7 isoform X2 [K02620]
TCF7L1 (101522406): transcription factor 7-like 1 [K04490]
TCF7L2 (101521047): transcription factor 7-like 2 isoform X4 [K04491]
LEF1 (101525298): lymphoid enhancer-binding factor 1 isoform X3 [K04492]
CACNA1C (101536063): voltage-dependent L-type calcium channel subunit alpha-1C isoform X1 [K04850]
CACNA1D (101524545): voltage-dependent L-type calcium channel subunit alpha-1D isoform X1 [K04851]
CACNA1F (101519864): voltage-dependent L-type calcium channel subunit alpha-1F isoform X1 [K04853]
CACNA1S (101529015): voltage-dependent L-type calcium channel subunit alpha-1S [K04857]
CACNA2D1 (101516203): LOW QUALITY PROTEIN: voltage-dependent calcium channel subunit alpha-2/delta-1 [K04858]
CACNA2D2 (101534779): voltage-dependent calcium channel subunit alpha-2/delta-2 isoform X1 [K04859]
CACNA2D3 (101524785): voltage-dependent calcium channel subunit alpha-2/delta-3 [K04860]
CACNA2D4 (101520882): voltage-dependent calcium channel subunit alpha-2/delta-4 [K04861]
CACNB1 (101524421): voltage-dependent L-type calcium channel subunit beta-1 isoform X1 [K04862]
CACNB2 (101520306): voltage-dependent L-type calcium channel subunit beta-2 isoform X1 [K04863]
CACNB3 (101528200): voltage-dependent L-type calcium channel subunit beta-3 isoform X1 [K04864]
CACNB4 (101534179): voltage-dependent L-type calcium channel subunit beta-4 isoform X1 [K04865]
CACNG1 (101524263): voltage-dependent calcium channel gamma-1 subunit [K04866]
CACNG2 (101534480): voltage-dependent calcium channel gamma-2 subunit [K04867]
CACNG3 (101523852): voltage-dependent calcium channel gamma-3 subunit [K04868]
CACNG4 (101524033): voltage-dependent calcium channel gamma-4 subunit [K04869]
CACNG5 (101523793): voltage-dependent calcium channel gamma-5 subunit [K04870]
CACNG6 (101536625): voltage-dependent calcium channel gamma-6 subunit isoform X1 [K04871]
CACNG7 (101534585): voltage-dependent calcium channel gamma-7 subunit [K04872]
RYR2 (101526944): ryanodine receptor 2 [K04962]
LAMA1 (101521451): laminin subunit alpha-1 [K05637]
LAMA2 (101523287): laminin subunit alpha-2 [K05637]
CTNNA1 (101517822): catenin alpha-1 isoform X1 [K05691]
CTNNA2 (101521248): catenin alpha-2 isoform X1 [K05691]
CTNNA3 (101533729): catenin alpha-3 [K05691]
ACTG1 (101518086): actin, cytoplasmic 2 [K05692]
ACTB (101525072): actin, cytoplasmic 1 [K05692]
ITGB1 (101516514): integrin beta-1 [K05719]
101532669: LOW QUALITY PROTEIN: integrin beta-1-like [K05719]
SLC8A3 (101516653): sodium/calcium exchanger 3 isoform X3 [K05849]
SLC8A2 (101533536): sodium/calcium exchanger 2 isoform X1 [K05849]
SLC8A1 (101535274): sodium/calcium exchanger 1 isoform X1 [K05849]
ATP2A1 (101528226): sarcoplasmic/endoplasmic reticulum calcium ATPase 1 isoform X1 [K05853; EC 7.2.2.10]
ATP2A2 (101534415): sarcoplasmic/endoplasmic reticulum calcium ATPase 2 [K05853; EC 7.2.2.10]
ATP2A3 (101534898): sarcoplasmic/endoplasmic reticulum calcium ATPase 3 [K05853; EC 7.2.2.10]
DAG1 (101526389): dystroglycan 1 [K06265]
ITGA2B (101520786): integrin alpha-IIb [K06476]
ITGA1 (101525898): integrin alpha-1 [K06480]
ITGA2 (101526149): integrin alpha-2 [K06481]
ITGA3 (101530218): integrin alpha-3 isoform X1 [K06482]
ITGA4 (101530158): LOW QUALITY PROTEIN: integrin alpha-4 [K06483]
ITGA5 (101526395): integrin alpha-5 [K06484]
ITGA6 (101530070): integrin alpha-6 isoform X1 [K06485]
ITGAV (101535157): integrin alpha-V [K06487]
ITGB3 (101535964): integrin beta-3 [K06493]
ITGB4 (101524034): integrin beta-4 isoform X1 [K06525]
ITGA7 (101533998): integrin alpha-7 isoform X1 [K06583]
ITGA8 (101536231): integrin alpha-8 [K06584]
ITGA9 (101516513): integrin alpha-9 [K06585]
ITGA10 (101516820): integrin alpha-10 isoform X1 [K06586]
ITGA11 (101530576): integrin alpha-11 [K06587]
ITGB5 (101525317): integrin beta-5 [K06588]
ITGB6 (101525955): integrin beta-6 isoform X1 [K06589]
ITGB7 (101522465): integrin beta-7 [K06590]
ITGB8 (101523918): integrin beta-8 [K06591]
CDH2 (101524298): cadherin-2 [K06736]
105942393: LOW QUALITY PROTEIN: cadherin-2-like [K06736]
GJA1 (101516430): gap junction alpha-1 protein [K07372]
DSG2 (101536648): desmoglein 2 [K07597]
DSC2 (101525167): desmocollin-2 isoform X1 [K07601]
DES (101534266): desmin [K07610]
JUP (101523333): junction plakoglobin [K10056]
DSP (101528920): desmoplakin [K10381]
SGCD (101527974): delta-sarcoglycan [K12563]
SGCG (101518506): gamma-sarcoglycan [K12564]
SGCA (101524256): alpha-sarcoglycan [K12565]
SGCB (101519103): beta-sarcoglycan [K12566]
EMD (101525320): emerin [K12569]
LMNA (101518714): lamin A/C [K12641]
PKP2 (101536372): plakophilin 2 [K12642]
CAV3 (101526057): caveolin-3 [K12959]
NOS1 (101522087): nitric oxide synthase, brain isoform X2 [K13240; EC 1.14.13.39]
ACTN3 (101522257): alpha-actinin-3 isoform X1 [K21073]
ACTN2 (101529913): alpha-actinin-2 isoform X1 [K21073]
SSPN (101534893): sarcospan [K22194]
SNTA1 (101529611): alpha-syntrophin [K24063]
SNTB1 (101516975): beta-syntrophin [K24064]
SNTB2 (101530281): beta-syntrophin [K24064]
DTNA (101518365): dystrobrevin alpha [K26998]
SGCE (101532849): epsilon-sarcoglycan [K27061]
